Heparin biosynthesis in Ignelater luminosus

Class: Glycan metabolism. Proteins placed by automatic annotation (unreviewed entries).

Other members. Genes: ILUMI_24757 (A0A8K0C9W4)
